Serine biosynthesis in Hydrogenimonas

Genome GCA_003945285.1 (Campylobacterota); 3 of 4 orthologous groups present.

- SerA, Phosphoglycerate dehydrogenase (COG0111; EC 1.1.1.95): NNO_1433 (BBG66136.1, 529 aa)
  (2R)-3-phosphoglycerate + NAD(+) = 3-phosphooxypyruvate + NADH + H(+)
- SerB, Phosphoserine phosphatase (COG0560; EC 3.1.3.3): NNO_0500 (BBG65203.1, 207 aa)
  (1) O-phospho-L-serine + H2O = L-serine + phosphate. (2) O-phospho-D-serine + H2O = D-serine + phosphate
- GlyA, Glycine/serine hydroxymethyltransferase (COG0112; EC 2.1.2.1): NNO_0698 (BBG65401.1, 415 aa)
  (6R)-5,10-methylene-5,6,7,8-tetrahydrofolate + glycine + H2O = (6S)-5,6,7,8-tetrahydrofolate + L-serine
Not found in this genome: SerC (COG1932)
